EMBL GEMs Geobacter uraniireducens Rf4: Energy Metabolism
Organism: Geobacter uraniireducens Rf4
13 reactions and 42 genes.
The model file names no subsystems; reactions are grouped by the subsystem or pathway that their identifiers have in BiGG, VMH, KEGG or MetaCyc, so a group may be only a fragment of its pathway.

1. Electrode Cytochrome interaction - Anode (Electrons Out) (ELCYTO)
   Anode (oxidized) + Outer Membrane Cytochrome c reduced (high potential) → Anode (reduced) + Outer Membrane Cytochrome c type oxidized (high potential)  (extracellular space)
   Genes: WP_011937510.1 or WP_011939599.1 or WP_011940245.1

2. Quinon:iron(III) oxidoreductase (FERIRDe)
   2 Fe3+ [extracellular space] + Ubiquinol [cytosol] → 2 Fe2+ [extracellular space] + 2 H+ [extracellular space] + Ubiquinone [cytosol]

3. Flavodoxin : nadp reductase (FLNDPR2r)
   2 Flavodoxin reduced + H+ + NADH + 2 NADP+ ⇌ 2 Flavodoxin semi oxidized + NAD+ + 2 NADPH  (cytosol)
   Genes: WP_011940446.1 and WP_011940447.1

4. Ferredoxin : nadp reductase (FRNDPR2r)
   H+ + NADH + 2 NADP+ + Ferredoxin (reduced form 4:2) → NAD+ + 2 NADPH + Ferredoxin (oxidized form 4:2)  (cytosol)
   Genes: WP_011940446.1 and WP_011940447.1

5. NAD:FAD oxidoreductase (NADFADOR)
   FADH2 + 2 NAD+ + Ferredoxin (reduced form 4:2) ⇌ FAD + 2 NADH + Ferredoxin (oxidized form 4:2)  (cytosol)
   Genes: (WP_011938137.1 and WP_011938138.1) or (WP_011938137.1 and WP_011939284.1) or (WP_011938507.1 and WP_011938508.1) or (WP_011938507.1 and WP_011939876.1) or (WP_011939284.1 and WP_011939285.1) or (WP_011939876.1 and WP_041245492.1)

6. Cytochrome-c oxidase (2 protons translocated) periplasm (CYOO2pp), EC 1.9.3.1
   4 H+ [cytosol] + 0.5 O2 [cytosol] + 2 Ferrocytochrome C [cytosol] → H2O [cytosol] + 2 H+ [periplasm] + 2 Ferricytochrome c [cytosol]
   Genes: WP_011937348.1 and WP_011937349.1 and WP_011937350.1 and WP_011937356.1

7. Cytochrome b Cytochrome c electron transfer (CYTBCYTC)
   Ferrocytochrome c C42H53FeN8O6S2 + Ferricytochrome c ⇌ Ferricytochrome b + Ferrocytochrome C  (cytosol)
   Genes: WP_011938235.1

8. Cytochrome b Menaquinone oxidoreductase (CYTBMQOR2pp)
   Menaquinol 8 [cytosol] + 2 Ferricytochrome b [cytosol] → Menaquinone 8 [cytosol] + 2 H+ [periplasm] + 2 Ferrocytochrome c C42H53FeN8O6S2 [cytosol]
   Genes: WP_011939563.1

9. Menaquinone:FAD oxidoreductase (FADMQOR)
   FADH2 + Menaquinone 8 → FAD + Menaquinol 8  (cytosol)
   Genes: (WP_011938137.1 and WP_011938138.1 and WP_011939283.1) or (WP_011938137.1 and WP_011939283.1 and WP_011939284.1) or (WP_011938139.1 and WP_011939284.1 and WP_011939285.1) or (WP_011938506.1 and WP_011938507.1 and WP_011938508.1) or (WP_011938506.1 and WP_011939876.1 and WP_041245492.1) or (WP_011938507.1 and WP_011939876.1 and WP_011939878.1)

10. Menaquinone cytochrome oxidoreductase (periplasmic) 3 proton translocated / 2e- (CYTMQOR3pp)
   H+ [cytosol] + Menaquinol 8 [cytosol] + 2 Ferricytochrome c [cytosol] → Menaquinone 8 [cytosol] + 3 H+ [periplasm] + 2 Ferrocytochrome C [cytosol]
   Genes: (WP_011939250.1 and WP_011939251.1 and WP_011939252.1) or (WP_011939627.1 and WP_041245466.1 and WP_085949377.1) or (WP_011937396.1 and WP_011937397.1 and WP_011937398.1 and WP_011937399.1 and WP_011937400.1 and WP_011937401.1)

11. Formate Dehydrogenase (menaquinone-8) (periplasm) 2 protons (FDH5r2pp), EC 1.2.2.1
   3 H+ [cytosol] + Menaquinone 8 [cytosol] + Formate [periplasm] → Menaquinol 8 [cytosol] + CO2 [periplasm] + 2 H+ [periplasm]
   Genes: WP_011940189.1 and WP_011940203.1 and WP_011940204.1 and WP_011940205.1

12. Hydrogenase (menaquinone8: 2 protons) (HYD2)
   2 H+ [cytosol] + H2 [cytosol] + Menaquinone 8 [cytosol] → Menaquinol 8 [cytosol] + 2 H+ [extracellular space]
   Genes: WP_011938839.1 and WP_041245380.1

13. Periplasmic Cytochromes Intracellular cytochrome electron transfer (proton coupled, 1 H+ in) (PPCCYTC1pp)
   H+ [cytosol] + Ferricytochrome c [cytosol] + Periplasmic cytochromes c type - reduced [periplasm] → H+ [periplasm] + Ferrocytochrome C [cytosol] + Periplasmic cytochromes c type oxidized [periplasm]
   Genes: WP_011938235.1 and WP_011940899.1